A KEGG organism pathway
Organism: Desulforamulus ruminis (Prokaryotes > Bacteria > Clostridia > Desulforamulus)
The steps and any description are KEGG's general ones. This genome's genes are matched to them by orthology.

## Genes
Desru_0290: DNA-directed RNA polymerase, beta subunit [K03043; EC 2.7.7.6]
Desru_0291: DNA-directed RNA polymerase, beta' subunit [K03046; EC 2.7.7.6]
Desru_0326: DNA-directed RNA polymerase, alpha subunit [K03040; EC 2.7.7.6]
Desru_2317: DNA-directed RNA polymerase, omega subunit [K03060; EC 2.7.7.6]

The pathway described above: RNA polymerase - Desulforamulus ruminis
KEGG pathway dru03020
Class: Genetic Information Processing > Transcription
